One subsystem of Rat-GEM, a genome-scale metabolic model of Rattus norvegicus, version 2.1.0: 11 reactions and 14 genes.

1. globotriaosylceramide 3-beta-N-acetylgalactosaminyltransferase (globotriaosylceramide), EC 2.4.1.79
   globotriaosylceramide + UDP-N-acetyl-D-galactosamine => globoside + H+ + UDP  (lysosome)

2. alpha 1,4-galactosyltransferase (P blood group) (LacCer pool), EC 2.4.1.228
   LacCer pool + UDP-galactose => globotriaosylceramide + H+ + UDP  (cytosol)
   Genes: A4galt

3. galactosidase alpha (globotriaosylceramide), EC 3.2.1.22
   globotriaosylceramide + H2O => galactose + LacCer pool  (cytosol)
   Genes: Gla

4. globotriaosylceramide 3-beta-N-acetylgalactosaminyltransferase (globotriaosylceramide), EC 2.4.1.79
   globotriaosylceramide + UDP-N-acetyl-D-galactosamine => globoside + H+ + UDP  (cytosol)

5. beta-N-acetylhexosaminidase (globoside), EC 3.2.1.52
   globoside + H2O => globotriaosylceramide + N-acetylgalactosamine  (cytosol)
   Genes: Hexb or Hexd or Hexa

6. beta-1,3-galactosyltransferase (globoside), EC 2.4.1.-
   globoside + UDP-galactose => galactosylgloboside + H+ + UDP  (cytosol)
   Genes: B3galt5

7. beta-galactoside alpha-2,3-sialyltransferase (CMP-N-acetylneuraminate), EC 2.4.3.4
   CMP-N-acetylneuraminate + galactosylgloboside => CMP + monosialylgalactosylgloboside  (cytosol)
   Genes: St3gal1 or St3gal4 or St3gal2

8. ST8 alpha-N-acetyl-neuraminide alpha-2,8-sialyltransferase (G00098), EC 2.4.3.8
   monosialylgalactosylgloboside + UDP-N-acetyl-D-galactosamine => H+ + UDP + V3(NeuAc)2-Gb5Cer  (cytosol)
   Genes: St8sia1

9. type 1 galactoside alpha-(1,2)-fucosyltransferase (galactosylgloboside), EC 2.4.1.69
   galactosylgloboside + GDP-L-fucose => GDP + globo-H + H+  (cytosol)
   Genes: Fut1 or Fut2

10. globoside alpha-N-acetylgalactosaminyltransferase (globoside), EC 2.4.1.88
   globoside + UDP-N-acetyl-D-galactosamine => H+ + IV3GalNAca-Gb4Cer + UDP  (cytosol)
   Genes: Gbgt1

11. alpha-N-acetylgalactosaminidase (IV3GalNAca-Gb4Cer), EC 3.2.1.49
   H2O + IV3GalNAca-Gb4Cer => globoside + N-acetylgalactosamine  (cytosol)
   Genes: Naga

Genes: A4galt, Gla, Hexb, Hexd, Hexa, B3galt5, Gbgt1, Naga, St3gal1, St3gal4, St3gal2, Fut1, Fut2, St8sia1

Subsystem: Glycosphingolipid biosynthesis-globo series